MapMan bin: Photosynthesis > photophosphorylation > photosystem I > PS-I complex > component PsaF
Species: Chenopodium quinoa
Database: MapMan bin assignment (MapMan store resource 546)
Identifier: 1.1.4.2.6
Parent bin: Photosynthesis > photophosphorylation > photosystem I > PS-I complex

Genes assigned to this bin (2):
- aur62010064-ra
- aur62013057-ra
